GMP biosynthesis in Croceimicrobium hydrocarbonivorans

Class: Purine metabolism. Proteins placed by automatic annotation (unreviewed entries).

Sub-pathway: GMP from XMP (L-Gln route)
Step 1 of 1: GMP synthase (glutamine-hydrolyzing) (EC 6.3.5.2). Genes: guaA (H4K34_15195, A0A7H0VDA7)
  XMP + L-glutamine + ATP + H2O = GMP + L-glutamate + AMP + diphosphate + 2 H(+) [RHEA:11680]
